# Thiamine metabolism - Antennarius striatus (striated frogfish)
KEGG pathway astr00730
Organism: Antennarius striatus (striated frogfish) (Eukaryotes > Animals > Fishes > other Teleostei)
Derived from the reference map by orthology, which does not show that the pathway is active here.
Class: Metabolism > Metabolism of cofactors and vitamins

## Reactions
Thiamin monophosphate => Thiamine. Thiamin monophosphate + H2O <=> Thiamine + Orthophosphate (R02135, EC 3.1.3.1, 3.1.3.2). Catalysed by alkaline phosphatase: alpl (137595478), alp3 (137596877), alpi.1 (137598804), 137598981; low molecular weight phosphotyrosine protein phosphatase: acp1 (137613218).
Thiamine => Thiamin diphosphate. ATP + Thiamine <=> AMP + Thiamin diphosphate (R00619, EC 2.7.6.2). Catalysed by thiamine pyrophosphokinase: tpk1 (137587624).
Thiamin diphosphate => Thiamin monophosphate. Thiamin diphosphate + H2O <=> Thiamin monophosphate + Orthophosphate (R00615, EC 3.6.1.15). Catalysed by nucleoside-triphosphatase: ntpcr (137603785).
Thiamin triphosphate => Thiamin diphosphate. Thiamin triphosphate + H2O <=> Thiamin diphosphate + Orthophosphate (R00618, EC 3.6.1.28). Catalysed by thiamine-triphosphatase: thtpa (137614236).
Thiamin diphosphate => Thiamin triphosphate. Thiamin diphosphate + ADP <=> Thiamin triphosphate + AMP (R11319, EC 2.7.4.3). Catalysed by adenylate kinase: ak8 (137593079), ak4 (137598740), ak2 (137607795), ak1 (137608873), ak7b (137611089), ak5 (137612235), 137613303.
[Enzyme]-cysteine + L-Cysteine => [Enzyme]-S-sulfanylcysteine. [Enzyme]-cysteine + L-Cysteine <=> [Enzyme]-S-sulfanylcysteine + L-Alanine (R07460, EC 2.8.1.7). Catalysed by cysteine desulfurase: nfs1 (137595919).
